Organism: Hyphomicrobium sulfonivorans. Proteins placed by automatic annotation (unreviewed entries).

Sub-pathway: 1-deoxy-D-xylulose 5-phosphate from D-glyceraldehyde 3-phosphate and pyruvate
Step 1 of 1: 1-deoxy-D-xylulose-5-phosphate synthase (EC 2.2.1.7). Genes: dxs (APY04_3193, A0A109B9K6)
  D-glyceraldehyde 3-phosphate + pyruvate + H(+) = 1-deoxy-D-xylulose 5-phosphate + CO2 [RHEA:12605]

Pathway: 1-deoxy-D-xylulose 5-phosphate biosynthesis (metabolic intermediate biosynthesis) in Hyphomicrobium sulfonivorans.
